Tetrahydrofolate biosynthesis in Aestuariibaculum suncheonense

Class: Cofactor biosynthesis. Proteins placed by automatic annotation (unreviewed entries).

Sub-pathway: 2-amino-4-hydroxy-6-hydroxymethyl-7,8-dihydropteridine diphosphate from 7,8-dihydroneopterin triphosphate
Step 3 of 4: dihydroneopterin aldolase (EC 4.1.2.25). Genes: folB (ICJ84_14880, A0A8J6QHX4)
  7,8-dihydroneopterin = 6-hydroxymethyl-7,8-dihydropterin + glycolaldehyde [RHEA:10540]

Sub-pathway: 7,8-dihydrofolate from 2-amino-4-hydroxy-6-hydroxymethyl-7,8-dihydropteridine diphosphate and 4-aminobenzoate
Step 1 of 2: dihydropteroate synthase (EC 2.5.1.15). Genes: folP (ICJ84_04745, A0A8J6UJE5)
  (7,8-dihydropterin-6-yl)methyl diphosphate + 4-aminobenzoate = 7,8-dihydropteroate + diphosphate [RHEA:19949]

Not placed at a step:
Other members. Genes: folK (ICJ84_12505, A0A8J6Q839), ICJ84_12395 (A0A8J6QK50)
